Selenocysteinyl-tRNA(Sec) biosynthesis in Thermosulfurimonas dismutans

Class: Aminoacyl-tRNA biosynthesis. Proteins placed by automatic annotation (unreviewed entries).

Sub-pathway: L-seryl-tRNA(Sec) from L-serine and tRNA(Sec)
Step 1 of 1: serine--tRNA ligase (EC 6.1.1.11). Genes: serS (TDIS_1273, A0A179D4X3)
  tRNA(Sec) + L-serine + ATP = L-seryl-tRNA(Sec) + AMP + diphosphate + H(+) [RHEA:42580]
  tRNA(Ser) + L-serine + ATP = L-seryl-tRNA(Ser) + AMP + diphosphate + H(+) [RHEA:12292]

Sub-pathway: selenocysteinyl-tRNA(Sec) from L-seryl-tRNA(Sec) (bacterial route)
Step 1 of 1: L-seryl-tRNA(Sec) selenium transferase (EC 2.9.1.1). Genes: selA (TDIS_0977, A0A179D5I2)
  L-seryl-tRNA(Sec) + selenophosphate + H(+) = L-selenocysteinyl-tRNA(Sec) + phosphate [RHEA:22728]
